miR-194 (seed GUAACAG)
Xenopus tropicalis, TargetScanHuman 8.0

Members: xtr-miR-194 UGUAACAGCAACUCCAUGUGGA

Method: default predictions from seed matches in 3' UTRs; a lower score predicts stronger repression; sites lie in this species' sequence aligned to the human 3' UTR, and genes are matched by the human symbol

Cumulative weighted context++ score -0.4 or lower (6):
- KIAA0087
- RP1-241P17.4
- sephs1 (selenophosphate synthetase 1)
- trib2 (tribbles pseudokinase 2)
- tspan7 (tetraspanin 7)
- ttc7b (tetratricopeptide repeat domain 7B)

Score from -0.4 to -0.2 (23):
mitf, kcmf1, zfand5, ntrk3, btbd7, epc2, trps1, acvr1, ppargc1a, pan3, ptpn12, onecut2, set, sox5, rap2b, pdgfa, zmynd8, fbxw7, asap1, pax5, pfn2, lcor, arid2

Score weaker than -0.2, or not scored (45):
acvr2b, adgrl2, app, arhgap12, arid4a, calm1, camk2g, dcun1d5, dgkh, dhx15, epha5, fxr1, id4, jmjd1c, klf7, klhdc7a, kmt2c, lhx1, mef2c, meis2, osbpl8, pafah1b1, prkce, ptprd, qki,
rev3l, rheb, rsbn1l, samd4a, satb1, sema6a, setd5, shh, sox6, sumo2, taf4, taok1, tcf7l2, tefm, tnpo1, tsc22d2, yap1, zfhx4, zic1, znf516
